Organism: Marinomonas pollencensis. Proteins placed by automatic annotation (unreviewed entries).

Sub-pathway: L-glutamate from L-proline
Step 2 of 2: L-glutamate gamma-semialdehyde dehydrogenase (EC 1.2.1.88); proline dehydrogenase (EC 1.5.5.2). Genes: DFP81_105269 (A0A3E0DMJ7)
  L-glutamate 5-semialdehyde + NAD(+) + H2O = L-glutamate + NADH + 2 H(+) [RHEA:30235]
  L-proline + a quinone = (S)-1-pyrroline-5-carboxylate + a quinol + H(+) [RHEA:23784]

Pathway: L-proline degradation into L-glutamate (amino-acid degradation) in Marinomonas pollencensis.
